Pathway: Steroid biosynthesis - Loa loa (eye worm)
KEGG pathway loa00100
Organism: Loa loa (eye worm) (Eukaryotes > Animals > other Ecdysozoa > Nematodes)
Derived from the reference map by orthology, which does not show that the pathway is active here.
Class: Metabolism > Lipid metabolism

[Reactions]
5-Dehydroavenasterol <=> Isofucosterol (R07487, EC 1.3.1.21). Catalysed by 7-dehydrocholesterol reductase: LOAG_02794.
5-Dehydroepisterol <=> 24-Methylenecholesterol (R07492, EC 1.3.1.21). Catalysed by 7-dehydrocholesterol reductase: LOAG_02794.
7-Dehydrocholesterol => Cholesterol. Cholesterol + NAD+ <=> 7-Dehydrocholesterol + NADH + H+ (R01451, EC 1.3.1.21). Catalysed by 7-dehydrocholesterol reductase: LOAG_02794.
7-Dehydrocholesterol => Cholesterol. Cholesterol + NADP+ <=> 7-Dehydrocholesterol + NADPH + H+ (R01456, EC 1.3.1.21). Catalysed by 7-dehydrocholesterol reductase: LOAG_02794.
Cholesterol ester => Cholesterol. Cholesterol ester + H2O <=> Cholesterol + Fatty acid (R01462, EC 3.1.1.13). Catalysed by lysosomal acid lipase/cholesteryl ester hydrolase: LOAG_17449.
